Organism: Jezberella montanilacus. Proteins placed by automatic annotation (unreviewed entries).

Member: glutathione gamma-glutamate hydrolase (EC 3.4.19.13); gamma-glutamyltransferase (EC 2.3.2.2). Genes: BCM14_0449 (A0A2T0XJB7)
  an S-substituted glutathione + H2O = an S-substituted L-cysteinylglycine + L-glutamate [RHEA:59468]
  an N-terminal (5-L-glutamyl)-[peptide] + an alpha-amino acid = 5-L-glutamyl amino acid + an N-terminal L-alpha-aminoacyl-[peptide] [RHEA:23904]
  glutathione + H2O = L-cysteinylglycine + L-glutamate [RHEA:28807]

Pathway: glutathione metabolism (sulfur metabolism) in Jezberella montanilacus.
